# Slc26a1
Organism: Rattus norvegicus (translated from human by orthology)
Identifier: A0A8I6B257

Regulation collected from pathway and interaction resources:
- E2f4 regulates transcription of Slc26a1 [HTRIdb; PMID 17531812]